Organism: Eucalyptus grandis
Source: MapMan bin assignment (MapMan 3, Phytozome 201)

Genes assigned to this bin (2):
- LOC104449934 (inositol oxygenase 1)
- LOC104453990 (inositol oxygenase 1)

MapMan bin: minor CHO metabolism > myo-inositol > myo inositol oxygenases
Identifier: 3.4.4
Parent bin: minor CHO metabolism > myo-inositol
